Organism: Pantoea deleyi. Proteins placed by automatic annotation (unreviewed entries).

Sub-pathway: dUMP from dCTP (dUTP route)
Step 1 of 2: dCTP deaminase (EC 3.5.4.13). Genes: dcd (FJW01_14855, A0A506Q1B7)
  dCTP + H2O + H(+) = dUTP + NH4(+) [RHEA:22680]
Step 2 of 2: dUTP diphosphatase (EC 3.6.1.23). Genes: dut (FJW01_07840, A0A506QB64)
  dUTP + H2O = dUMP + diphosphate + H(+) [RHEA:10248]

Pathway: dUMP biosynthesis (pyrimidine metabolism) in Pantoea deleyi.
